EMBL GEMs Anaerocolumna aminovalerica DSM 1283: Starch metabolism
Organism: Anaerocolumna aminovalerica DSM 1283
3 reactions and 2 genes.
The model file names no subsystems; reactions are grouped by the subsystem or pathway that their identifiers have in BiGG, VMH, KEGG or MetaCyc, so a group may be only a fragment of its pathway.

reaction | equation | compartment | EC | gene rule | PMID
AMYe: Starch hydrolysis by alpha-1,4-amylase and alpha-1,6 pullulanase | 499 H2O + Starch n=1200 repeat units (300 repeat units amylose, 900 repeat units amylopectin, corresponds to potatoe starch) → 100 D-Glucose + 100 Maltose + 300 Maltotriose | extracellular space | - | WP_091687001.1 and WP_091687002.1 | -
AMYLe: Amylose hydrolysis by alpha-1,4-amylase | 199 H2O + Amylose (n=300 repeat units, alpha-1,4-glc) → 100 D-Glucose + 100 Maltose | extracellular space | - | WP_091687001.1 | -
PULLe: Pullulane hydrolysis by alpha-1,6 pullulanase and ? | 399 H2O + Pullulan (n=1200 repeat units, alpha-1,4 and alph-1,6 bounds) → 400 Maltotriose | extracellular space | - | WP_091687002.1 | -

Genes: WP_091687001.1, WP_091687002.1